Pathway: Protein export - Natronosalvus halobius
KEGG pathway halv03060
Organism: Natronosalvus halobius (Prokaryotes > Archaea > Methanobacteriota > Natronosalvus)
Derived from the reference map by orthology, which does not show that the pathway is active here.
Class: Genetic Information Processing > Folding, sorting and degradation

The protein export is the active transport of proteins from the cytoplasm to the exterior of the cell, or to the periplasmic compartment in Gram-negative bacteria. The sec dependent pathway is the general protein export system that transports newly synthesized proteins into or across the cell membrane. The translocation channel is formed from a conserved trimeric membrane protein complex, called the Sec61/SecY complex. The twin-arginine translocation (Tat) pathway is another protein transport system that transports folded proteins in bacteria, archaea, and chloroplasts. Many Tat systems comprise three functionally different membrane proteins, TatA, TatB, and TatC, but TatA and TatE seem to have overlapping functions, with TatA having by far the more important role.

Genes:
- secY (NGM15_00870): preprotein translocase subunit SecY [K03076]
- NGM15_12520: preprotein translocase subunit SecD [K03072]
- NGM15_12515: protein translocase subunit SecF [K03074]
- NGM15_14705: signal recognition particle protein Srp54 [K03106; EC 3.6.5.4]
- ftsY (NGM15_13125): signal recognition particle-docking protein FtsY [K03110]
- NGM15_05280: protein translocase SEC61 complex subunit gamma [K07342]
- NGM15_06355: signal recognition particle subunit SRP19/SEC65 family protein [K03105]
- NGM15_08815: arsenical pump-driving ATPase GET3 [K01551; EC 7.3.2.7, 7.3.-.-]
- NGM15_16235: TRC40/GET3/ArsA family transport-energizing ATPase [K01551; EC 7.3.2.7, 7.3.-.-]
- NGM15_09855: twin-arginine translocase TatA/TatE family subunit [K03116]
- NGM15_13255: twin-arginine translocase subunit TatC [K03118]
- NGM15_13260: twin-arginine translocase subunit TatC [K03118]
- NGM15_13390: S26 family signal peptidase [K13280; EC 3.4.21.89]
- NGM15_13585: S26 family signal peptidase [K13280; EC 3.4.21.89]
